Pathway: Fatty acid degradation - Amycolatopsis rhizosphaerihabitans
KEGG pathway arhi00071
Organism: Amycolatopsis rhizosphaerihabitans (Prokaryotes > Bacteria > Actinomycetota > Amycolatopsis)
Genes are placed on KEGG's reference pathway by orthology. The organism may not use every step.
Only part of this genome's gene assignments is listed here.
Class: Metabolism > Lipid metabolism

Reactions:
* 3-Oxohexanoyl-CoA <=> Butanoyl-CoA + Acetyl-CoA. Acetyl-CoA + Butanoyl-CoA <=> CoA + 3-Oxohexanoyl-CoA (R01177, EC 2.3.1.9). Catalysed by acetyl-CoA C-acetyltransferase: AB5I40_33535.
* Acetoacetyl-CoA <=> Acetyl-CoA. 2 Acetyl-CoA <=> CoA + Acetoacetyl-CoA (R00238, EC 2.3.1.9). Catalysed by acetyl-CoA C-acetyltransferase: AB5I40_33535.
